# Arginine and proline metabolism - Clostridium hylemonae
KEGG pathway chyl00330
Organism: Clostridium hylemonae (Prokaryotes > Bacteria > Clostridia > Lachnoclostridium)
Derived from the reference map by orthology, which does not show that the pathway is active here.
Class: Metabolism > Amino acid metabolism

Proline biosynthesis, glutamate => proline (module M00015, complete in this genome):
1. L-Glutamate => L-Glutamyl 5-phosphate. ATP + L-Glutamate <=> ADP + L-Glutamyl 5-phosphate (R00239, EC 2.7.2.11). Catalysed by glutamate 5-kinase: proB (CE91St63_10300).
2. L-Glutamyl 5-phosphate => L-Glutamate 5-semialdehyde. L-Glutamate 5-semialdehyde + Orthophosphate + NADP+ <=> L-Glutamyl 5-phosphate + NADPH + H+ (R03313, EC 1.2.1.41). Catalysed by glutamate-5-semialdehyde dehydrogenase: proA (CE91St63_10310).
3. L-Glutamate 5-semialdehyde <=> (S)-1-Pyrroline-5-carboxylate. L-Glutamate 5-semialdehyde <=> (S)-1-Pyrroline-5-carboxylate + H2O (R03314). Non-enzymatic.
4. (S)-1-Pyrroline-5-carboxylate <=> L-Proline. L-Proline + NADP+ <=> (S)-1-Pyrroline-5-carboxylate + NADPH + H+ (R01251, EC 1.5.1.2). Catalysed by pyrroline-5-carboxylate reductase: proC_1 (CE91St63_02020), proC_2 (CE91St63_24320), proC_3 (CE91St63_26450), proC1 (CE91St63_35070).

Further reactions:
* L-Arginine => Agmatine. L-Arginine <=> Agmatine + CO2 (R00566, EC 4.1.1.19). Catalysed by arginine decarboxylase: CE91St63_35410.
* N4-Acetylaminobutanal => 4-Acetamidobutanoate. N4-Acetylaminobutanal + NAD+ + H2O <=> 4-Acetamidobutanoate + NADH + H+ (R05050, EC 1.2.1.3). Catalysed by aldehyde dehydrogenase (NAD+): CE91St63_26390.
* (S)-1-Pyrroline-5-carboxylate <=> L-Proline. L-Proline + NAD+ <=> (S)-1-Pyrroline-5-carboxylate + NADH + H+ (R01248, EC 1.5.1.2). Catalysed by pyrroline-5-carboxylate reductase: proC_1, proC_2, proC_3, proC1.
* 4-Guanidinobutanamide => 4-Guanidinobutanoate. 4-Guanidinobutanamide + H2O <=> 4-Guanidinobutanoate + Ammonia (R03180, EC 3.5.1.4). Catalysed by amidase: CE91St63_10030.
* 4-Aminobutyraldehyde => 4-Aminobutanoate. 4-Aminobutyraldehyde + NADP+ + H2O <=> 4-Aminobutanoate + NADPH + H+ (R01986, EC 1.2.1.3). Catalysed by aldehyde dehydrogenase (NAD+): CE91St63_26390.
* 4-Aminobutyraldehyde => 4-Aminobutanoate. 4-Aminobutyraldehyde + NAD+ + H2O <=> 4-Aminobutanoate + NADH + H+ (R02549, EC 1.2.1.3). Catalysed by aldehyde dehydrogenase (NAD+): CE91St63_26390.
* Creatinine <=> Creatine. Creatinine + H2O <=> Creatine (R01884, EC 3.5.2.10). Catalysed by creatinine amidohydrolase: CE91St63_33030, CE91St63_35230.
* N-Methylhydantoin <=> N-Carbamoylsarcosine. ATP + N-Methylhydantoin + 2 H2O <=> ADP + Orthophosphate + N-Carbamoylsarcosine (R03187, EC 3.5.2.14). Catalysed by N-methylhydantoinase A: CE91St63_10900; N-methylhydantoinase B: CE91St63_10910.
* N-Carbamoylsarcosine => Sarcosine. N-Carbamoylsarcosine + H2O <=> Sarcosine + CO2 + Ammonia (R01563, EC 3.5.1.59). Catalysed by N-carbamoylsarcosine amidase: CE91St63_06280.
* L-1-Pyrroline-3-hydroxy-5-carboxylate => Hydroxyproline. Hydroxyproline + NAD+ <=> L-1-Pyrroline-3-hydroxy-5-carboxylate + NADH + H+ (R03291, EC 1.5.1.2). Catalysed by pyrroline-5-carboxylate reductase: proC_1, proC_2, proC_3, proC1.
* Hydroxyproline => (S)-1-Pyrroline-5-carboxylate. Hydroxyproline <=> (S)-1-Pyrroline-5-carboxylate + H2O (R11819, EC 4.2.1.172). Catalysed by trans-4-hydroxy-L-proline dehydratase: pflD_2 (CE91St63_26530).
* L-1-Pyrroline-3-hydroxy-5-carboxylate => Hydroxyproline. Hydroxyproline + NADP+ <=> L-1-Pyrroline-3-hydroxy-5-carboxylate + NADPH + H+ (R03293, EC 1.5.1.2). Catalysed by pyrroline-5-carboxylate reductase: proC_1, proC_2, proC_3, proC1.
* L-erythro-4-Hydroxyglutamate => (4R)-4-Hydroxy-2-oxoglutarate. L-erythro-4-Hydroxyglutamate + 2-Oxoglutarate <=> (4R)-4-Hydroxy-2-oxoglutarate + L-Glutamate (R05052, EC 2.6.1.1). Catalysed by aspartate aminotransferase: aspC_1 (CE91St63_06500), aspC_2 (CE91St63_16360); aspartate aminotransferase: CE91St63_10600.
* L-erythro-4-Hydroxyglutamate => (4R)-4-Hydroxy-2-oxoglutarate. D-Aspartate + (4R)-4-Hydroxy-2-oxoglutarate <=> Oxaloacetate + L-erythro-4-Hydroxyglutamate (R05053, EC 2.6.1.21). Catalysed by D-alanine transaminase: CE91St63_00860.
* L-Proline <=> D-Proline (R01255, EC 5.1.1.4). Catalysed by proline racemase: CE91St63_04790.
* D-Proline => 5-Aminopentanoate. 5-Aminopentanoate <=> D-Proline (R02825, EC 1.21.4.1). Catalysed by D-proline reductase (dithiol) PrdA: prdA (CE91St63_04810); D-proline reductase (dithiol) PrdB: prdB (CE91St63_04830).
* Peptide => L-Proline. Peptide + H2O <=> L-Proline + Peptide (R00135, EC 3.4.11.5). Catalysed by proline iminopeptidase: pip (CE91St63_28720).

Modules complete in this genome:
* Proline biosynthesis, glutamate => proline (M00015)
